# Folate biosynthesis - Microterricola viridarii
KEGG pathway mvd00790
Organism: Microterricola viridarii (Prokaryotes > Bacteria > Actinomycetota > Microterricola)
Genes are placed on KEGG's reference pathway by orthology. The organism may not use every step.
Class: Metabolism > Metabolism of cofactors and vitamins

## Tetrahydrofolate biosynthesis, GTP => THF (module M00126, partly present)
Step 1: GTP => Formamidopyrimidine nucleoside triphosphate. GTP + H2O <=> Formamidopyrimidine nucleoside triphosphate (R00428, EC 3.5.4.16). Catalysed by GTP cyclohydrolase IA: AWU67_00395, AWU67_10885.
Step 2: Formamidopyrimidine nucleoside triphosphate => 2,5-Diaminopyrimidine nucleoside triphosphate. Formamidopyrimidine nucleoside triphosphate + H2O <=> 2,5-Diaminopyrimidine nucleoside triphosphate + Formate (R05046, EC 3.5.4.16). Catalysed by GTP cyclohydrolase IA: AWU67_00395, AWU67_10885.
Step 3: 2,5-Diaminopyrimidine nucleoside triphosphate <=> 2,5-Diamino-6-(5'-triphosphoryl-3',4'-trihydroxy-2'-oxopentyl)-amino-4-oxopyrimidine (R05048, EC 3.5.4.16). Catalysed by GTP cyclohydrolase IA: AWU67_00395, AWU67_10885.
Step 4: 2,5-Diamino-6-(5'-triphosphoryl-3',4'-trihydroxy-2'-oxopentyl)-amino-4-oxopyrimidine => 7,8-Dihydroneopterin 3'-triphosphate. 7,8-Dihydroneopterin 3'-triphosphate + H2O <=> 2,5-Diamino-6-(5'-triphosphoryl-3',4'-trihydroxy-2'-oxopentyl)-amino-4-oxopyrimidine (R04639, EC 3.5.4.16). Catalysed by GTP cyclohydrolase IA: AWU67_00395, AWU67_10885.
Step 5: 7,8-Dihydroneopterin 3'-triphosphate => Dihydroneopterin phosphate. Reaction R04638. No gene is listed for this step.
Step 6: Dihydroneopterin phosphate => 7,8-Dihydroneopterin. Reaction R04621. No gene is listed for this step.
Step 7: 7,8-Dihydroneopterin => 6-(Hydroxymethyl)-7,8-dihydropterin. 7,8-Dihydroneopterin <=> Glycolaldehyde + 6-(Hydroxymethyl)-7,8-dihydropterin (R03504, EC 4.1.2.25). Catalysed by 7,8-dihydroneopterin aldolase/epimerase/oxygenase: AWU67_00405.
Step 8: 6-(Hydroxymethyl)-7,8-dihydropterin => 6-Hydroxymethyl-7,8-dihydropterin diphosphate. ATP + 6-(Hydroxymethyl)-7,8-dihydropterin <=> AMP + 6-Hydroxymethyl-7,8-dihydropterin diphosphate (R03503, EC 2.7.6.3). Catalysed by 2-amino-4-hydroxy-6-hydroxymethyldihydropteridine diphosphokinase: AWU67_00410.
Step 9: From the product of step 7: 6-(Hydroxymethyl)-7,8-dihydropterin => Dihydropteroate. 6-(Hydroxymethyl)-7,8-dihydropterin + 4-Aminobenzoate <=> Dihydropteroate + H2O (R03066, EC 2.5.1.15). Catalysed by dihydropteroate synthase: AWU67_00400.
Step 10: From the product of step 8: 6-Hydroxymethyl-7,8-dihydropterin diphosphate => Dihydropteroate. 6-Hydroxymethyl-7,8-dihydropterin diphosphate + 4-Aminobenzoate <=> Diphosphate + Dihydropteroate (R03067, EC 2.5.1.15). Catalysed by dihydropteroate synthase: AWU67_00400.
Step 11: Dihydropteroate => Dihydrofolate. ATP + Dihydropteroate + L-Glutamate <=> ADP + Orthophosphate + Dihydrofolate (R02237, EC 6.3.2.12, 6.3.2.17). Catalysed by dihydrofolate synthase / folylpolyglutamate synthase: AWU67_05700.
Step 12: Dihydrofolate <=> Tetrahydrofolate. Tetrahydrofolate + NAD+ <=> Dihydrofolate + NADH + H+ (R00936, EC 1.5.1.3). Catalysed by dihydrofolate reductase: AWU67_08900. Alternatively: Tetrahydrofolate + NADP+ <=> Dihydrofolate + NADPH + H+ (R00939, EC 1.5.1.3). Catalysed by dihydrofolate reductase: AWU67_08900.

## Further reactions
- GTP => 2,5-Diamino-6-(5-phospho-D-ribosylamino)pyrimidin-4(3H)-one. GTP + 4 H2O <=> Formate + 2,5-Diamino-6-(5-phospho-D-ribosylamino)pyrimidin-4(3H)-one + 2 Orthophosphate (R00425, EC 3.5.4.25). Catalysed by 3,4-dihydroxy 2-butanone 4-phosphate synthase / GTP cyclohydrolase II: AWU67_01660.
- 7,8-Dihydroneopterin => 7,8-Dihydroxanthopterin. 7,8-Dihydroneopterin + Oxygen <=> 7,8-Dihydroxanthopterin + Formate + Glycolaldehyde (R11037, EC 1.13.11.81). Catalysed by 7,8-dihydroneopterin aldolase/epimerase/oxygenase: AWU67_00405.
- 7,8-Dihydroneopterin <=> 7,8-Dihydromonapterin (R11073, EC 5.1.99.8). Catalysed by 7,8-dihydroneopterin aldolase/epimerase/oxygenase: AWU67_00405.
- Dihydrofolate <=> Folate. Dihydrofolate + NAD+ <=> Folate + NADH + H+ (R02235, EC 1.5.1.3). Catalysed by dihydrofolate reductase: AWU67_08900.
- Folate => Tetrahydrofolate. Tetrahydrofolate + 2 NAD+ <=> Folate + 2 NADH + 2 H+ (R00937, EC 1.5.1.3). Catalysed by dihydrofolate reductase: AWU67_08900.
- Tetrahydrofolate <=> THF-L-glutamate. ATP + Tetrahydrofolate + L-Glutamate <=> ADP + Orthophosphate + THF-L-glutamate (R00942, EC 6.3.2.17). Catalysed by dihydrofolate synthase / folylpolyglutamate synthase: AWU67_05700.
- Folate => Tetrahydrofolate. Tetrahydrofolate + 2 NADP+ <=> Folate + 2 NADPH + 2 H+ (R00940, EC 1.5.1.3). Catalysed by dihydrofolate reductase: AWU67_08900.
- Dihydrofolate <=> Folate. Dihydrofolate + NADP+ <=> Folate + NADPH + H+ (R02236, EC 1.5.1.3). Catalysed by dihydrofolate reductase: AWU67_08900.
- 4a-Hydroxytetrahydrobiopterin => Dihydrobiopterin. 4a-Hydroxytetrahydrobiopterin <=> Dihydrobiopterin + H2O (R04734, EC 4.2.1.96). Catalysed by 4a-hydroxytetrahydrobiopterin dehydratase: AWU67_04905.
- 7,8-Dihydrobiopterin => Tetrahydrobiopterin. Tetrahydrobiopterin + NADP+ <=> 7,8-Dihydrobiopterin + NADPH + H+ (R11765, EC 1.5.1.3). Catalysed by dihydrofolate reductase: AWU67_08900.
- Chorismate => 4-Amino-4-deoxychorismate. Chorismate + L-Glutamine <=> 4-Amino-4-deoxychorismate + L-Glutamate (R01716, EC 2.6.1.85). Catalysed by para-aminobenzoate synthetase component II: AWU67_14600; para-aminobenzoate synthetase component I: AWU67_07225.
- 4-Amino-4-deoxychorismate => 4-Aminobenzoate. 4-Amino-4-deoxychorismate <=> 4-Aminobenzoate + Pyruvate (R05553, EC 4.1.3.38). Catalysed by 4-amino-4-deoxychorismate lyase: AWU67_11070.
- THF-polyglutamate <=> THF-polyglutamate. ATP + THF-polyglutamate(n) + L-Glutamate <=> ADP + Orthophosphate + THF-polyglutamate(n+1) (R04241, EC 6.3.2.17). Catalysed by dihydrofolate synthase / folylpolyglutamate synthase: AWU67_05700.
